Pathway: Biosynthesis of vancomycin group antibiotics - Acidovorax facilis
KEGG pathway afac01055
Organism: Acidovorax facilis (Prokaryotes > Bacteria > Betaproteobacteria > Acidovorax)
The steps and any description are KEGG's general ones. This genome's genes are matched to them by orthology.
Only part of this genome's gene assignments is listed here.
Class: Metabolism > Metabolism of terpenoids and polyketides

Reactions
* dTDP-glucose => dTDP-4-oxo-6-deoxy-D-glucose. dTDP-glucose <=> dTDP-4-oxo-6-deoxy-D-glucose + H2O (R06513, EC 4.2.1.46). Catalysed by dTDP-glucose 4,6-dehydratase: rfbB (ACN9MJ_03840).
